MapMan bin: Cytoskeleton organisation > microtubular network > alpha-beta-Tubulin heterodimer > component beta-Tubulin
Species: Quercus lobata
Database: MapMan bin assignment (PLAZA 5.0)
Identifier: 20.1.1.2
Parent bin: Cytoskeleton organisation > microtubular network > alpha-beta-Tubulin heterodimer

Genes assigned to this bin (9):
LOC115952706, LOC115954083, LOC115962209, LOC115962868, LOC115971286, LOC115974498, LOC115989726, TUB6, TUB7
